Clusters of the STRING functional association network
Organism: Chromobacterium violaceum ATCC 12472

Mixed, incl. Leucine-binding protein domain, and Branched-chain amino acid transport: CV_RS01980, CV_1502, livH, livM, livG, livF, CV_RS07530, rmuC, CV_RS12095, CV_RS12110, anmK, CV_RS12130, CV_2482, CV_RS12135, CV_RS12140, CV_RS13815
Branched-chain amino acid transport, and Receptor family ligand binding region: livH, livM, livG, livF, CV_RS12130
Mixed, incl. AAA domain, and Transcriptional regulator TetR, C-terminal, Proteobacteria type: rmuC, CV_RS12095, CV_RS12110, anmK, CV_2482, CV_RS12135, CV_RS12140
Mixed, incl. Dipeptidase activity, and Oxidoreductase molybdopterin binding domain: CV_RS04385, vanX, CV_RS04395, CV_RS04400, phaJ, CV_RS04415, CV_RS04420, CV_RS08430, CV_1721, CV_RS08450, CV_RS10845, CV_RS10855, CV_RS10860, CV_RS19480, CV_RS19485, CV_RS19490, ddpX, CV_RS19505, CV_RS19510
Mixed, incl. Dipeptidase activity, and Lactate oxidation: CV_RS04385, vanX, CV_RS04395, CV_RS04400, phaJ, CV_RS04415, CV_RS04420, CV_RS19480, CV_RS19485, CV_RS19490, ddpX, CV_RS19505, CV_RS19510
Mixed, incl. Sodium/solute symporter, and Protein of unknown function DUF485: CV_RS04395, CV_RS04400, phaJ, CV_RS04415, CV_RS04420
Mixed, incl. Succinylglutamate desuccinylase/aspartoacylase, and Thioredoxin-like superfamily: CV_RS19480, CV_RS19485, CV_RS19490, CV_RS19505, CV_RS19510
Mixed, incl. Oxidoreductase molybdopterin binding domain, and NTF2-like domain superfamily: CV_RS08430, CV_1721, CV_RS08450, CV_RS10845, CV_RS10855, CV_RS10860
Mixed, incl. Anion transport, and Sulfur metabolism: CV_RS00775, CV_0171, phaZ1, CV_RS01335, CV_RS01340, CV_RS21940, CV_RS01350, CV_RS01355, CV_RS01360, CV_RS02565, CV_RS02605, CV_RS03930, CV_0802, CV_RS03940, CV_RS04440, chrB, chrA, CV_RS05480, CV_RS05485, CV_RS05495, CV_RS05500, CV_RS05880, CV_1199, CV_RS07020, CV_RS07025, CV_RS07830, CV_RS07835, CV_RS10905, CV_RS10920, nasT, nasF, CV_RS24095, CV_RS11210, CV_RS11215, CV_RS11870, CV_RS13200, CV_2695, CV_RS13210, CV_RS13215, CV_RS13220, CV_RS13225, CV_RS13230, tauD, tauC, tauB, tauA, CV_RS14020, CV_3171, CV_RS15580, CV_RS15585, pcp1, gltP, CV_RS17915, CV_RS18060, dctA, CV_RS21265, CV_RS21270, CV_RS21275, CV_RS21285, CV_RS21290
Mixed, incl. Symporter activity, and Sulfur metabolism: CV_RS02565, CV_RS02605, CV_RS03930, CV_0802, CV_RS03940, CV_RS04440, CV_RS05880, CV_1199, CV_RS10905, CV_RS10920, nasT, nasF, CV_RS24095, CV_RS11210, CV_RS11215, CV_RS11870, tauD, tauC, tauB, tauA, CV_RS14020, CV_3171, CV_RS15580, CV_RS15585, pcp1, gltP, CV_RS17915, CV_RS18060, dctA, CV_RS21265, CV_RS21270, CV_RS21275, CV_RS21285, CV_RS21290
Mixed, incl. Sulfur metabolism, and SsuA/THI5-like: CV_RS02605, CV_RS03940, CV_RS04440, CV_RS24095, CV_RS11210, CV_RS11215, tauD, tauC, tauB, tauA, CV_RS14020, CV_RS21265, CV_RS21270, CV_RS21275, CV_RS21285, CV_RS21290
Mixed, incl. SsuA/THI5-like, and TauD/TfdA-like domain: CV_RS02605, CV_RS03940, CV_RS04440, CV_RS24095, CV_RS11210, CV_RS11215, tauD, tauC, tauB, tauA, CV_RS14020
TauD/TfdA-like domain, and SsuA/THI5-like: CV_RS03940, tauD, tauC, tauB, tauA
Mixed, incl. Mechanosensitive ion channel MscS, archaea/bacteria type, and Lysozyme inhibitor LprI: CV_RS21265, CV_RS21270, CV_RS21275, CV_RS21285, CV_RS21290
Mixed, incl. Carboxylic acid transport, and Chloride channel, core: CV_RS02565, CV_RS05880, CV_1199, CV_RS10905, CV_RS10920, nasT, nasF, CV_RS11870, CV_3171, CV_RS15580, CV_RS15585, pcp1, gltP, CV_RS17915, CV_RS18060, dctA
Alanine transport, and Chloride channel, core: CV_RS10905, CV_RS10920, nasT, nasF, CV_RS11870, CV_RS17915, CV_RS18060
Sodium:dicarboxylate symporter, and Symporter activity: CV_RS02565, CV_RS05880, CV_1199, gltP, dctA
Mixed, incl. Chromate transport, and PmbA/TldA metallopeptidase domain 1: CV_RS00775, CV_0171, phaZ1, CV_RS01335, CV_RS01340, CV_RS21940, CV_RS01350, CV_RS01355, CV_RS01360, chrB, chrA, CV_RS05480, CV_RS05485, CV_RS05495, CV_RS05500, CV_RS07020, CV_RS07025, CV_RS07830, CV_RS07835, CV_RS13200, CV_2695, CV_RS13210, CV_RS13215, CV_RS13220, CV_RS13225, CV_RS13230
Mixed, incl. Chromate transport, and PmbA/TldA metallopeptidase domain 1: CV_RS00775, CV_0171, phaZ1, chrB, chrA, CV_RS05480, CV_RS05485, CV_RS05495, CV_RS05500, CV_RS07020, CV_RS07025, CV_RS13200, CV_2695, CV_RS13210, CV_RS13215, CV_RS13220, CV_RS13225, CV_RS13230
Mixed, incl. Chromate transport, and RmlD substrate binding domain: CV_RS00775, CV_0171, phaZ1, chrB, chrA, CV_RS05480, CV_RS05485, CV_RS05495, CV_RS05500, CV_RS07020, CV_RS07025
Chromate transport: chrB, chrA, CV_RS05495, CV_RS05500
Mixed, incl. START-like domain superfamily, and Esterase, PHB depolymerase: CV_RS00775, CV_0171, phaZ1, CV_RS07020, CV_RS07025
Mixed, incl. PmbA/TldA metallopeptidase domain 1, and Aminoacyl-tRNA editing domain: CV_2695, CV_RS13210, CV_RS13215, CV_RS13220, CV_RS13225, CV_RS13230
Mixed, incl. TerB-like, and protein-N(PI)-phosphohistidine-sugar phosphotransferase activity: CV_RS01335, CV_RS01340, CV_RS21940, CV_RS01350, CV_RS01355, CV_RS01360
DNA topoisomerase type II (double strand cut, ATP-hydrolyzing) activity: gyrB, parC, parE, CV_RS22895, gyrA, CV_RS16275
Mostly uncharacterized, incl. Carbonate dehydratase activity, and Prokaryotic cytochrome b561: CV_RS00765, CV_RS01045, CV_RS01660, CV_RS01985, CV_RS01990, CV_RS01995, CV_RS02560, CV_RS04260, CV_RS04265, prlC, CV_RS05585, CV_RS06205, CV_RS06890, cynS, cynT, CV_RS11220, CV_2293, CV_RS12215, CV_RS12220, CV_RS12225, CV_RS12235, CV_RS22235, CV_RS13450, CV_RS13455, CV_RS14160, CV_RS14945, cybB, CV_RS16100, sph, CV_RS16150, CV_RS16155, CV_RS16160, CV_3279, CV_RS16185, CV_RS16190, CV_RS16385, CV_RS18510, CV_3742, CV_RS19140, CV_RS19145, CV_RS20950
Mixed, incl. Carbonate dehydratase activity, and YceI-like domain: CV_RS00765, CV_RS01045, CV_RS01660, CV_RS01985, CV_RS01990, CV_RS01995, CV_RS02560, CV_RS04260, CV_RS04265, prlC, CV_RS05585, CV_RS06890, cynS, cynT, CV_RS14160, CV_RS14945, cybB, CV_RS16100, sph, CV_RS16150, CV_RS16155, CV_RS16160, CV_3279, CV_RS16185, CV_RS16190, CV_RS20950
Mixed, incl. YceI-like domain, and Prokaryotic cytochrome b561: CV_RS01045, CV_RS01660, CV_RS01985, CV_RS01990, CV_RS01995, CV_RS14160, CV_RS14945, cybB, CV_RS16100, sph, CV_RS16150, CV_RS16155, CV_RS16160, CV_3279, CV_RS16185, CV_RS16190, CV_RS20950
Mixed, incl. YceI-like domain, and Prokaryotic cytochrome b561: CV_RS14945, cybB, CV_RS16100, sph, CV_RS16150, CV_RS16155, CV_RS16160, CV_3279, CV_RS16185, CV_RS16190
YceI-like domain, and Calycin: CV_RS16100, sph, CV_RS16150, CV_RS16155, CV_RS16160
Mixed, incl. Gp37 protein, and Trypsin-like serine protease: CV_RS01045, CV_RS01660, CV_RS01985, CV_RS01990, CV_RS01995, CV_RS14160, CV_RS20950
Carbonic anhydrase, and Aquaporin-like: CV_RS02560, CV_RS05585, CV_RS06890, cynS, cynT
Mostly uncharacterized, incl. Nitrogen fixation, and Host cell plasma membrane: CV_RS06205, CV_RS11220, CV_2293, CV_RS12215, CV_RS12220, CV_RS12225, CV_RS12235, CV_RS22235, CV_RS13450, CV_RS13455, CV_RS18510, CV_3742, CV_RS19140, CV_RS19145
Mixed, incl. Host cell plasma membrane, and Endonuclease/exonuclease/phosphatase: CV_RS11220, CV_2293, CV_RS18510, CV_3742, CV_RS19140, CV_RS19145
Mixed, incl. Nitrogen fixation, and Serine aminopeptidase, S33: CV_RS06205, CV_RS12215, CV_RS12220, CV_RS12225, CV_RS12235
Mostly uncharacterized, incl. Sedolisin domain, and Nitrotoluene degradation: CV_RS04250, CV_0872, CV_RS05915, CV_RS05920, CV_1209, CV_RS23400, cutC, CV_RS06915, CV_RS08470, CV_RS08475, CV_RS08820, CV_RS08825, CV_RS09590, CV_RS09595, CV_RS09600, CV_RS23480, CV_RS09605, CV_1969, CV_RS11020, nfnB, nemA2, CV_RS11785, CV_2414, CV_2415, CV_RS11805, CV_RS13665, CV_RS13670, CV_3141, CV_3142, CV_RS15430, CV_RS16025, CV_RS17145, CV_RS17240, CV_RS17245, CV_RS17250, nemA1, CV_RS17345, CV_RS21310, CV_RS21320, CV_RS21325, CV_RS21330, CV_RS21450, CV_RS21455
Mostly uncharacterized, incl. Sedolisin domain, and Nitrotoluene degradation: CV_RS04250, CV_0872, CV_RS05915, CV_RS05920, CV_1209, CV_RS23400, cutC, CV_RS06915, CV_RS08820, CV_RS08825, CV_RS09590, CV_RS09595, CV_RS09600, CV_RS23480, CV_RS09605, CV_1969, CV_RS11020, nfnB, nemA2, CV_RS11785, CV_2414, CV_2415, CV_RS11805, CV_RS13665, CV_RS13670, CV_RS16025, CV_RS17145, CV_RS17240, CV_RS17245, CV_RS17250, nemA1, CV_RS17345, CV_RS21310, CV_RS21320, CV_RS21325, CV_RS21330, CV_RS21450, CV_RS21455
Mixed, incl. Sedolisin domain, and Nitrotoluene degradation: CV_RS04250, CV_0872, CV_RS05915, CV_RS05920, CV_1209, CV_RS23400, cutC, CV_RS06915, CV_RS08820, CV_RS08825, CV_RS09590, CV_RS09595, CV_RS09600, CV_RS23480, CV_RS09605, CV_1969, CV_RS11020, nfnB, nemA2, CV_RS13665, CV_RS13670, CV_RS16025, CV_RS17145, CV_RS17240, CV_RS17245, CV_RS17250, nemA1, CV_RS17345, CV_RS21450, CV_RS21455
Mixed, incl. Sedolisin domain, and Nitrotoluene degradation: CV_RS04250, CV_0872, CV_RS08820, CV_RS08825, CV_RS09590, CV_RS09595, CV_RS09600, CV_RS23480, CV_RS09605, CV_1969, CV_RS11020, nfnB, nemA2, CV_RS17145, CV_RS17240, CV_RS17245, CV_RS17250, nemA1, CV_RS17345
Mixed, incl. Sedolisin domain, and Coenzyme F420 binding: CV_RS04250, CV_0872, CV_RS09590, CV_RS09595, CV_RS09600, CV_RS23480, CV_RS09605, CV_1969, CV_RS17145, CV_RS17345
